Organism: Solanum lycopersicum
Source: MapMan bin assignment (MapMan store resource 539)

Genes assigned to this bin (1):
- LOC101255437 (mitochondrial import inner membrane translocase subunit TIM50)

MapMan bin: Protein modification > phosphorylation > protein aspartate phosphatase superfamily > FCP phosphatase families > subcluster G phosphatase
Identifier: 18.4.26.1.4
Parent bin: Protein modification > phosphorylation > protein aspartate phosphatase superfamily > FCP phosphatase families
